Protein modification > phosphorylation > TKL protein kinase superfamily > receptor-like protein kinase (RLCK-Os)
Eucalyptus grandis, MapMan bin assignment (PLAZA 5.0)

Identifier: 18.4.1.45
Parent bin: Protein modification > phosphorylation > TKL protein kinase superfamily

Genes assigned to this bin (3):
- Eucgr.C02356
- LOC104437411 (rust resistance kinase Lr10)
- LOC104439632 (rust resistance kinase Lr10)
